Pathway: beta-Alanine metabolism - Rhynchophorus ferrugineus (red palm weevil)
KEGG pathway rfg00410
Organism: Rhynchophorus ferrugineus (red palm weevil) (Eukaryotes > Animals > Insects > Coleoptera)
The steps and any description are KEGG's general ones. This genome's genes are matched to them by orthology.
Class: Metabolism > Metabolism of other amino acids

[Malonate semialdehyde pathway, propanoyl-CoA => acetyl-CoA (module M00013, complete in this genome)]
1. Propanoyl-CoA <=> Propenoyl-CoA. Electron-transferring flavoprotein + Propanoyl-CoA <=> Reduced electron-transferring flavoprotein + Propenoyl-CoA (R04432, EC 1.3.8.1). Catalysed by butyryl-CoA dehydrogenase: Arc42 (143193251), 143206510.
2. Propenoyl-CoA <=> 3-Hydroxypropionyl-CoA. 3-Hydroxypropionyl-CoA <=> Propenoyl-CoA + H2O (R03045, EC 4.2.1.17). Catalysed by enoyl-CoA hydratase: Echs1 (143206920); enoyl-CoA hydratase / long-chain 3-hydroxyacyl-CoA dehydrogenase: Mtpalpha (143202111).
3. 3-Hydroxypropionyl-CoA <=> 3-Hydroxypropanoate. 3-Hydroxypropanoate + CoA <=> 3-Hydroxypropionyl-CoA + H2O (R03158, EC 3.1.2.4). Catalysed by 3-hydroxyisobutyryl-CoA hydrolase: Hibch (143191905).
4. 3-Hydroxypropanoate <=> 3-Oxopropanoate. 3-Hydroxypropanoate + NAD+ <=> 3-Oxopropanoate + NADH + H+ (R01608, EC 1.1.1.59). Catalysed by 3-hydroxyisobutyrate/3-hydroxypropionate dehydrogenase: 143201067.
5. 3-Oxopropanoate => Acetyl-CoA. 3-Oxopropanoate + CoA + NAD+ <=> Acetyl-CoA + CO2 + NADH + H+ (R00705, EC 1.2.1.18, 1.2.1.27). Catalysed by malonate-semialdehyde dehydrogenase (acetylating) / methylmalonate-semialdehyde dehydrogenase: 143193305. Alternatively: 3-Oxopropanoate + CoA + NADP+ <=> Acetyl-CoA + CO2 + NADPH + H+ (R00706, EC 1.2.1.18). Catalysed by malonate-semialdehyde dehydrogenase (acetylating) / methylmalonate-semialdehyde dehydrogenase: 143193305.

[Pyrimidine degradation, uracil => beta-alanine, thymine => 3-aminoisobutanoate (module M00046, complete in this genome)]
1. Uracil <=> 5,6-Dihydrouracil. 5,6-Dihydrouracil + NADP+ <=> Uracil + NADPH + H+ (R00978, EC 1.3.1.2). Catalysed by dihydropyrimidine dehydrogenase (NADP+): su(r) (143206856).
2. 5,6-Dihydrouracil <=> 3-Ureidopropionate. 5,6-Dihydrouracil + H2O <=> 3-Ureidopropionate (R02269, EC 3.5.2.2). Catalysed by dihydropyrimidinase: CRMP (143197751).
3. 3-Ureidopropionate <=> beta-Alanine. 3-Ureidopropionate + H2O <=> beta-Alanine + CO2 + Ammonia (R00905, EC 3.5.1.6). Catalysed by beta-ureidopropionase: pyd3 (143192840).
4. New starting compound: Thymine => (R)-5,6-Dihydrothymine. (R)-5,6-Dihydrothymine + NADP+ <=> Thymine + NADPH + H+ (R01415, EC 1.3.1.2). Catalysed by dihydropyrimidine dehydrogenase (NADP+): su(r).
5. (R)-5,6-Dihydrothymine => (R)-3-Ureidoisobutyrate. (R)-5,6-Dihydrothymine + H2O <=> (R)-3-Ureidoisobutyrate (R03055, EC 3.5.2.2). Catalysed by dihydropyrimidinase: CRMP.
6. (R)-3-Ureidoisobutyrate => (R)-3-Amino-2-methylpropanoate. (R)-3-Ureidoisobutyrate + H2O <=> (R)-3-Amino-2-methylpropanoate + CO2 + Ammonia (R04666, EC 3.5.1.6). Catalysed by beta-ureidopropionase: pyd3.

[Further reactions]
* L-Aspartate => beta-Alanine. L-Aspartate <=> beta-Alanine + CO2 (R00489, EC 4.1.1.15). Catalysed by glutamate decarboxylase: Gad1 (143201461).
* 3-Aminopropanal => beta-Alanine. 3-Aminopropanal + NAD+ + H2O <=> beta-Alanine + NADH + H+ (R00904, EC 1.2.1.3, 1.2.1.5). Catalysed by aldehyde dehydrogenase (NAD+): 143195058, 143199983, 143203973; aldehyde dehydrogenase (NAD(P)+): 143195071; aldehyde dehydrogenase family 7 member A1: Aldh7A1 (143191175).
* 4-Aminobutyraldehyde => 4-Aminobutanoate. 4-Aminobutyraldehyde + NAD+ + H2O <=> 4-Aminobutanoate + NADH + H+ (R02549, EC 1.2.1.3). Catalysed by aldehyde dehydrogenase (NAD+): 143195058, 143199983, 143203973; aldehyde dehydrogenase family 7 member A1: Aldh7A1.

[Modules complete in this genome]
* Pyrimidine degradation, uracil => beta-alanine, thymine => 3-aminoisobutanoate (M00046)
* Malonate semialdehyde pathway, propanoyl-CoA => acetyl-CoA (M00013)
